A KEGG organism pathway
Organism: Frieseomelitta varia (Eukaryotes > Animals > Insects > Hymenoptera)
The steps and any description are KEGG's general ones. This genome's genes are matched to them by orthology.

## Reaction sequence 1
1. Dolichyl phosphate => N-Acetyl-D-glucosaminyldiphosphodolichol. UDP-N-acetyl-alpha-D-glucosamine + Dolichyl phosphate <=> UMP + N-Acetyl-D-glucosaminyldiphosphodolichol (R05969, EC 2.7.8.15). Catalysed by UDP-N-acetylglucosamine--dolichyl-phosphate N-acetylglucosaminephosphotransferase: Alg7 (122535192).
2. N-Acetyl-D-glucosaminyldiphosphodolichol => N,N'-Chitobiosyldiphosphodolichol. UDP-N-acetyl-D-glucosamine + N-Acetyl-D-glucosaminyldiphosphodolichol <=> UDP + N,N'-Chitobiosyldiphosphodolichol (R05970, EC 2.4.1.141). Catalysed by beta-1,4-N-acetylglucosaminyltransferase: Alg13 (122533940); beta-1,4-N-acetylglucosaminyltransferase: Alg14 (122537964).
3. N,N'-Chitobiosyldiphosphodolichol => (GlcNAc)2 (Man)1 (PP-Dol)1. GDP-D-mannose + N,N'-Chitobiosyldiphosphodolichol <=> GDP + G00003 (R05972, EC 2.4.1.142). Catalysed by beta-1,4-mannosyltransferase: 122537909.
4. (GlcNAc)2 (Man)1 (PP-Dol)1 => (GlcNAc)2 (Man)2 (PP-Dol)1. GDP-D-mannose + G00003 <=> GDP + G00004 (R05973, EC 2.4.1.132). Catalysed by alpha-1,3/alpha-1,6-mannosyltransferase: Alg2 (122531038).
5. (GlcNAc)2 (Man)2 (PP-Dol)1 => (GlcNAc)2 (Man)3 (PP-Dol)1. GDP-D-mannose + G00004 <=> GDP + G00005 (R06238, EC 2.4.1.257). Catalysed by alpha-1,3/alpha-1,6-mannosyltransferase: Alg2.
6. (GlcNAc)2 (Man)3 (PP-Dol)1 => (GlcNAc)2 (Man)4 (PP-Dol)1. G00005 + GDP-D-mannose <=> G10526 + GDP (R06127, EC 2.4.1.131). Catalysed by alpha-1,2-mannosyltransferase: Alg11 (122539155).
7. (GlcNAc)2 (Man)4 (PP-Dol)1 => (GlcNAc)2 (Man)5 (PP-Dol)1. G10526 + GDP-D-mannose <=> G00006 + GDP (R06128, EC 2.4.1.131). Catalysed by alpha-1,2-mannosyltransferase: Alg11.
8. (GlcNAc)2 (Man)5 (PP-Dol)1 => (GlcNAc)2 (Man)6 (PP-Dol)1. Dolichyl phosphate D-mannose + G00006 <=> Dolichyl phosphate + G10595 (R06258, EC 2.4.1.258). Catalysed by alpha-1,3-mannosyltransferase: Alg3 (122532675).
9. (GlcNAc)2 (Man)6 (PP-Dol)1 => (GlcNAc)2 (Man)7 (PP-Dol)1. Dolichyl phosphate D-mannose + G10595 <=> Dolichyl phosphate + G10596 (R06259, EC 2.4.1.259). Catalysed by alpha-1,2-mannosyltransferase: Alg9 (122537536).
10. (GlcNAc)2 (Man)7 (PP-Dol)1 => (GlcNAc)2 (Man)8 (PP-Dol)1. Dolichyl phosphate D-mannose + G10596 <=> Dolichyl phosphate + G10597 (R06260, EC 2.4.1.260). Catalysed by alpha-1,6-mannosyltransferase: Alg12 (122535451).
11. (GlcNAc)2 (Man)8 (PP-Dol)1 => (GlcNAc)2 (Man)9 (PP-Dol)1. Dolichyl phosphate D-mannose + G10597 <=> Dolichyl phosphate + G00007 (R06261, EC 2.4.1.261). Catalysed by alpha-1,2-mannosyltransferase: Alg9.
12. From the substrate of step 1: Dolichyl phosphate => Dolichyl beta-D-glucosyl phosphate. UDP-glucose + Dolichyl phosphate <=> UDP + Dolichyl beta-D-glucosyl phosphate (R01005, EC 2.4.1.117). Catalysed by dolichyl-phosphate beta-glucosyltransferase: wol (122537009).
13. Dolichyl beta-D-glucosyl phosphate + (GlcNAc)2 (Man)9 (PP-Dol)1 => (Glc)1 (GlcNAc)2 (Man)9 (PP-Dol)1. Dolichyl D-glucosyl phosphate + G00007 <=> Dolichyl phosphate + G10598 (R06262, EC 2.4.1.267). Catalysed by alpha-1,3-glucosyltransferase: 122537015.
14. (Glc)1 (GlcNAc)2 (Man)9 (PP-Dol)1 => (Glc)2 (GlcNAc)2 (Man)9 (PP-Dol)1. Dolichyl D-glucosyl phosphate + G10598 <=> Dolichyl phosphate + G10599 (R06263, EC 2.4.1.265). Catalysed by alpha-1,3-glucosyltransferase: xit (122528710).
15. (Glc)2 (GlcNAc)2 (Man)9 (PP-Dol)1 => (Glc)3 (GlcNAc)2 (Man)9 (PP-Dol)1. Dolichyl D-glucosyl phosphate + G10599 <=> Dolichyl phosphate + G00008 (R06264, EC 2.4.1.256). Catalysed by alpha-1,2-glucosyltransferase: Alg10 (122531736).

## Reaction sequence 2 (genes listed for only part of it)
1. (GlcNAc)3 (Man)5 (Asn)1 => (GlcNAc)3 (Man)3 (Asn)1. G00013 + 2 H2O <=> G00014 + 2 alpha-D-Mannose (R05984, EC 3.2.1.114). Catalysed by alpha-mannosidase II: alpha-Man-IIa (122538581).
2. (GlcNAc)3 (Man)3 (Asn)1 => (GlcNAc)4 (Man)3 (Asn)1. UDP-N-acetyl-D-glucosamine + G00014 <=> UDP + G00015 (R05985, EC 2.4.1.143). Catalysed by alpha-1,6-mannosyl-glycoprotein beta-1,2-N-acetylglucosaminyltransferase: Mgat2 (122533539).
3. (GlcNAc)4 (Man)3 (Asn)1 => (GlcNAc)5 (Man)3 (Asn)1. UDP-N-acetyl-D-glucosamine + G00015 <=> UDP + G00019 (R05986, EC 2.4.1.144). Catalysed by beta-1,4-mannosyl-glycoprotein beta-1,4-N-acetylglucosaminyltransferase: Mgat3 (122535191).
4. From the product of step 2: (GlcNAc)4 (Man)3 (Asn)1 => (GlcNAc)5 (Man)3 (Asn)1. UDP-N-acetyl-D-glucosamine + G00015 <=> UDP + G00020 (R05987, EC 2.4.1.145). Catalysed by alpha-1,3-mannosylglycoprotein beta-1,4-N-acetylglucosaminyltransferase A/B: Mgat4a (122530177).
5. (GlcNAc)5 (Man)3 (Asn)1 => (GlcNAc)6 (Man)3 (Asn)1. Reaction R05991. No gene is listed for this step.
6. (GlcNAc)6 (Man)3 (Asn)1 => (GlcNAc)7 (Man)3 (Asn)1. Reaction R05992. No gene is listed for this step.
7. From the product of step 2: (GlcNAc)4 (Man)3 (Asn)1 => Core fucose. GDP-L-fucose + G00015 <=> GDP + Core fucose (R05988, EC 2.4.1.68). Catalysed by glycoprotein 6-alpha-L-fucosyltransferase: FucT6 (122528239).
8. Core fucose => (Gal)2 (GlcNAc)4 (LFuc)1 (Man)3 (Asn)1. Reaction R05989. No gene is listed for this step.
9. (Gal)2 (GlcNAc)4 (LFuc)1 (Man)3 (Asn)1 => DS 3. Reaction R05990. No gene is listed for this step.

## Reaction sequence 3 (genes listed for only part of it)
1. (Glc)3 (GlcNAc)2 (Man)9 (Asn)1 => (Glc)2 (GlcNAc)2 (Man)9 (Asn)1. H2O + G00009 <=> beta-D-Glucose + G00171 (R05979, EC 3.2.1.106). Catalysed by mannosyl-oligosaccharide glucosidase: GCS1 (122534167).
2. (Glc)2 (GlcNAc)2 (Man)9 (Asn)1 => (Glc)1 (GlcNAc)2 (Man)9 (Asn)1. H2O + G00171 <=> D-Glucose + G00010 (R05980, EC 3.2.1.207). Catalysed by mannosyl-oligosaccharide alpha-1,3-glucosidase: GCS2alpha (122538784).
3. (Glc)1 (GlcNAc)2 (Man)9 (Asn)1 => (GlcNAc)2 (Man)9 (Asn)1. H2O + G00010 <=> D-Glucose + G00011 (R05981, EC 3.2.1.207). Catalysed by mannosyl-oligosaccharide alpha-1,3-glucosidase: GCS2alpha.
4. (GlcNAc)2 (Man)9 (Asn)1 => (GlcNAc)2 (Man)8 (Asn)1. H2O + G00011 <=> D-Mannose + G10694 (R06722, EC 3.2.1.209). Catalysed by endoplasmic reticulum Man9GlcNAc2 1,2-alpha-mannosidase: alpha-Man-Ib (122531219).
5. (GlcNAc)2 (Man)8 (Asn)1 => (GlcNAc)2 (Man)5 (Asn)1. Reaction R12479. No gene is listed for this step.

## Further reactions
  (Glc)3 (GlcNAc)2 (Man)9 (PP-Dol)1 + Protein asparagine => Dolichyl diphosphate + (Glc)3 (GlcNAc)2 (Man)9 (Asn)1. Protein asparagine + G00008 <=> Dolichyl diphosphate + G00009 (R05976, EC 2.4.99.18). Catalysed by dolichyl-diphosphooligosaccharide---protein glycosyltransferase: Stt3A (122535089), Stt3B (122528365); dolichyl-diphosphooligosaccharide---protein glycosyltransferase subunit 1 (ribophorin I): Rpn1 (122531505); dolichyl-diphosphooligosaccharide---protein glycosyltransferase subunit 2 (ribophorin II): OstDelta (122536128); dolichyl-diphosphooligosaccharide---protein glycosyltransferase subunit DAD1/OST2: Dad1 (122530552); dolichyl-diphosphooligosaccharide---protein glycosyltransferase subunit DDOST/WBP1: Ost48 (122528899); dolichyl-diphosphooligosaccharide---protein glycosyltransferase subunit MAGT1/TUSC3: Ostgamma (122538193); oligosaccharyltransferase complex subunit OSTC: 122527846.
  Dolichol => Dolichyl phosphate. CTP + Dolichol <=> CDP + Dolichyl phosphate (R01018, EC 2.7.1.108). Catalysed by dolichol kinase: Dolk (122532325).
  GDP-mannose + Dolichyl phosphate => Dolichyl phosphate D-mannose. GDP-mannose + Dolichyl phosphate <=> GDP + Dolichyl phosphate D-mannose (R01009, EC 2.4.1.83). Catalysed by dolichol-phosphate mannosyltransferase: Dpm1 (122528470); dolichol-phosphate mannosyltransferase subunit 3: Dpm3 (122527596).
  (GlcNAc)2 (Man)5 (Asn)1 => (GlcNAc)3 (Man)5 (Asn)1. UDP-N-acetyl-D-glucosamine + G00012 <=> UDP + G00013 (R05983, EC 2.4.1.101). Catalysed by alpha-1,3-mannosyl-glycoprotein beta-1,2-N-acetylglucosaminyltransferase: Mgat1 (122528712).
  Dolichyl diphosphate => Dolichyl phosphate. Dolichyl diphosphate + H2O <=> Dolichyl phosphate + Orthophosphate (R01004, EC 3.6.1.43). Catalysed by dolichyldiphosphatase: 122534526.
  Polyprenol => Dolichol. Dolichol + NADP+ <=> Polyprenol + NADPH + H+ (R12299, EC 1.3.1.94). Catalysed by 3-oxo-5-alpha-steroid 4-dehydrogenase 3 / polyprenol reductase: 122538194.
  ditrans,polycis-Polyprenal => Dolichal. Dolichal + NADP+ <=> ditrans,polycis-Polyprenal + NADPH + H+ (R13444, EC 1.3.1.94). Catalysed by 3-oxo-5-alpha-steroid 4-dehydrogenase 3 / polyprenol reductase: 122538194.

This pathway is N-Glycan biosynthesis - Frieseomelitta varia.
KEGG pathway fvi00510
Class: Metabolism > Glycan biosynthesis and metabolism

## Modules complete in this genome
  N-glycan precursor biosynthesis (M00055)
  N-glycosylation by oligosaccharyltransferase (M00072)
